Peptidoglycan degradation in Candidatus Pantoea deserta

Class: Cell wall degradation. Proteins placed by automatic annotation (unreviewed entries).

Member. Genes: mpaA (BBB56_16540, A0A3N4NT12)
  L-alanyl-gamma-D-glutamyl-meso-2,6-diaminopimelate + H2O = L-alanyl-D-glutamate + meso-2,6-diaminopimelate [RHEA:28398]
